Organism: Triticum turgidum
Source: MapMan bin assignment (PLAZA 5.0)

Protein kinase (2):
TRITD1Av1G206600, TRITD1Bv1G202310

Protein kinase (1):
TRITD1Bv1G170290

Phosphatase (2):
TRITD3Bv1G116860, TRITD3Av1G125370

Phosphatase (2):
TRITD3Bv1G035310, TRITD3Av1G030120

MapMan bin: Photosynthesis > photophosphorylation > photosystem II > photosynthetic acclimation > regulatory phosphorylation
Identifier: 1.1.1.5.1
Parent bin: Photosynthesis > photophosphorylation > photosystem II > photosynthetic acclimation
Child terms with annotated genes: Photosynthesis > photophosphorylation > photosystem II > photosynthetic acclimation > regulatory phosphorylation > protein kinase (STN7) (2); Photosynthesis > photophosphorylation > photosystem II > photosynthetic acclimation > regulatory phosphorylation > protein kinase (STN8) (1); Photosynthesis > photophosphorylation > photosystem II > photosynthetic acclimation > regulatory phosphorylation > phosphatase (PPH1/TAP38) (2); Photosynthesis > photophosphorylation > photosystem II > photosynthetic acclimation > regulatory phosphorylation > phosphatase (PBCP) (2)
